Pathway: Base excision repair - Sinirhodobacter sp. HNIBRBA609
KEGG pathway sinr03410
Organism: Sinirhodobacter sp. HNIBRBA609 (Prokaryotes > Bacteria > Alphaproteobacteria > Paenirhodobacter)
The steps and any description are KEGG's general ones. This genome's genes are matched to them by orthology.
Class: Genetic Information Processing > Replication and repair

[Genes]
nth (O5O51_12555): endonuclease III [K10773; EC 3.2.2.-, 4.2.99.18]
mutY (O5O51_15000): A/G-specific adenine glycosylase [K03575; EC 3.2.2.31]
mutM (O5O51_00855): bifunctional DNA-formamidopyrimidine glycosylase/DNA-(apurinic or apyrimidinic site) lyase [K10563; EC 3.2.2.23, 4.2.99.18]
O5O51_04715: DNA-3-methyladenine glycosylase 2 family protein [K01247; EC 3.2.2.21]
O5O51_09340: DNA-3-methyladenine glycosylase I [K01246; EC 3.2.2.20]
O5O51_01525: uracil-DNA glycosylase [K21929; EC 3.2.2.27]
xth (O5O51_04240): exodeoxyribonuclease III [K01142; EC 3.1.11.2]
O5O51_14665: exodeoxyribonuclease III [K01142; EC 3.1.11.2]
polA (O5O51_02135): DNA polymerase I [K02335; EC 2.7.7.7]
recJ (O5O51_11980): single-stranded-DNA-specific exonuclease RecJ [K07462; EC 3.1.-.-]
ligA (O5O51_07240): NAD-dependent DNA ligase LigA [K01972; EC 6.5.1.2]
